Ribosome 50S subunit in Leptogranulimonas caecicola TOC12

Genome GCF_023168405.1 (Actinomycetota); 32 of 33 orthologous groups present.

- RplA, Ribosomal protein L1 (COG0081): OR601_RS02330 (WP_265592075.1, 234 aa)
- RplB, Ribosomal protein L2 (COG0090): OR601_RS02395 (WP_136012382.1, 277 aa)
- RplC, Ribosomal protein L3 (COG0087): OR601_RS02380 (WP_265592078.1, 206 aa)
- RplD, Ribosomal protein L4 (COG0088): OR601_RS02385 (WP_136012380.1, 208 aa)
- RplE, Ribosomal protein L5 (COG0094): OR601_RS02440 (WP_136012390.1, 188 aa)
- RplF, Ribosomal protein L6P/L9E (COG0097): OR601_RS02455 (WP_136012393.1, 178 aa)
- RplI, Ribosomal protein L9 (COG0359): OR601_RS00125 (WP_136011735.1, 182 aa)
- RplJ, Ribosomal protein L10 (COG0244): OR601_RS02335 (WP_136012370.1, 177 aa)
- RplK, Ribosomal protein L11 (COG0080): OR601_RS02325 (WP_265592074.1, 143 aa)
- RplL, Ribosomal protein L7/L12 (COG0222): OR601_RS02340 (WP_136012371.1, 126 aa)
- RplM, Ribosomal protein L13 (COG0102): OR601_RS01135 (WP_136012183.1, 145 aa)
- RplN, Ribosomal protein L14 (COG0093): OR601_RS02430 (WP_136012388.1, 122 aa)
- RplO, Ribosomal protein L15 (COG0200): OR601_RS02475 (WP_265592082.1, 146 aa)
- RplP, Ribosomal protein L16/L10AE (COG0197): OR601_RS02415 (WP_136012385.1, 141 aa)
- RplQ, Ribosomal protein L17 (COG0203): OR601_RS02525 (WP_265592088.1, 170 aa)
- RplR, Ribosomal protein L18 (COG0256): OR601_RS02460 (WP_136012394.1, 122 aa)
- RplS, Ribosomal protein L19 (COG0335): OR601_RS05095 (WP_136012570.1, 113 aa)
- RplT, Ribosomal protein L20 (COG0292): OR601_RS06155 (WP_136013030.1, 119 aa)
- RplU, Ribosomal protein L21 (COG0261): OR601_RS05195 (WP_136012552.1, 114 aa)
- RplV, Ribosomal protein L22 (COG0091): OR601_RS02405 (WP_265592079.1, 120 aa)
- RplW, Ribosomal protein L23 (COG0089): OR601_RS02390 (WP_136012381.1, 98 aa)
- RplX, Ribosomal protein L24 (COG0198): OR601_RS02435 (WP_265592081.1, 105 aa)
- RpmA, Ribosomal protein L27 (COG0211): OR601_RS05190 (WP_136012553.1, 84 aa)
- RpmB, Ribosomal protein L28 (COG0227): OR601_RS03690 (WP_136012866.1, 64 aa)
- RpmC, Ribosomal protein L29 (COG0255): OR601_RS02420 (WP_265592080.1, 69 aa)
- RpmD, Ribosomal protein L30/L7E (COG1841): OR601_RS02470 (WP_136012396.1, 61 aa)
- RpmE, Ribosomal protein L31 (COG0254): OR601_RS00895 (WP_136011597.1, 146 aa)
- RpmF, Ribosomal protein L32 (COG0333): OR601_RS03745 (WP_136012857.1, 59 aa)
- RpmG, Ribosomal protein L33 (COG0267): OR601_RS02305 (WP_136012365.1, 49 aa)
- RpmH, Ribosomal protein L34 (COG0230): OR601_RS08615 (WP_136011754.1, 44 aa)
- RpmI, Ribosomal protein L35 (COG0291): OR601_RS06160 (WP_136013029.1, 64 aa)
- RpmJ, Ribosomal protein L36 (COG0257): OR601_RS02500 (WP_006363204.1, 37 aa)
Not found in this genome: RplY (COG1825)
